Pathway: Ribosome biogenesis in eukaryotes - Halapricum desulfuricans
KEGG pathway hds03008
Organism: Halapricum desulfuricans (Prokaryotes > Archaea > Methanobacteriota > Halapricum)
Genes are placed on KEGG's reference pathway by orthology. The organism may not use every step.
Class: Genetic Information Processing > Translation

[Genes]
* sik1 (HSR122_0882): RNA processing factor Prp31, contains Nop domain [K14564]
* nop10 (HSR122_1161): rRNA maturation protein Nop10, contains Zn-ribbon domain [K11130]
* pop4 (HSR122_1122): RNase P/RNase MRP subunit p29 [K03538; EC 3.1.26.5]
* pop5 (HSR122_1286): RNase P/RNase MRP subunit POP5 [K03537; EC 3.1.26.5]
* rpp1 (HSR122_1284): RNase P/RNase MRP subunit p30 [K03539; EC 3.1.26.5]
* nog1 (HSR122_1097): GTP-binding protein, GTP1/Obg family [K06943]
* nmd3 (HSR122_1807): NMD protein affecting ribosome stability and mRNA decay [K07562]
* tif6 (HSR122_1918): Translation initiation factor 6 (eIF-6) [K03264]
* sdo1 (HSR122_1714): Ribosome maturation protein Sdo1 [K14574]
* fap7 (HSR122_0814): Broad-specificity NMP kinase [K18532; EC 2.7.4.3]
* rio1 (HSR122_0542): Serine/threonine protein kinase involved in cellcycle control [K07178; EC 2.7.11.1]
* rio2 (HSR122_0294): RIO-like serine/threonine protein kinase fused to N-terminal HTH domain [K07179; EC 2.7.11.1]
